Organism: Phyllobacterium zundukense. Proteins placed by automatic annotation (unreviewed entries).

Sub-pathway: dimethylallyl diphosphate from (2E)-4-hydroxy-3-methylbutenyl diphosphate
Step 1 of 1: 4-hydroxy-3-methylbut-2-enyl diphosphate reductase (EC 1.17.7.4). Genes: ispH (B5P45_23595, A0A2N9VRB9)
  isopentenyl diphosphate + 2 oxidized [2Fe-2S]-[ferredoxin] + H2O = (2E)-4-hydroxy-3-methylbut-2-enyl diphosphate + 2 reduced [2Fe-2S]-[ferredoxin] + 2 H(+) [RHEA:24488]
  dimethylallyl diphosphate + 2 oxidized [2Fe-2S]-[ferredoxin] + H2O = (2E)-4-hydroxy-3-methylbut-2-enyl diphosphate + 2 reduced [2Fe-2S]-[ferredoxin] + 2 H(+) [RHEA:24825]

Pathway: dimethylallyl diphosphate biosynthesis (isoprenoid biosynthesis) in Phyllobacterium zundukense.
